Organism: Eucalyptus grandis
Source: MapMan bin assignment (MapMan 3, Phytozome 201)

ER (17):
LOC104440773, LOC104416306, LOC104448772, LOC104450388, LOC104453344, LOC104418909, EUGRSUZ_L02527, LOC104427539, EUGRSUZ_G01613, LOC104450574, LOC104438500, EUGRSUZ_I00807, LOC104454372, LOC104450030, LOC104418509, LOC104448844, LOC104456535

Golgi (8):
- LOC104422834 (protein GRIP)
- LOC104427615 (bet1-like SNARE 1-1)
- LOC104432958 (protein transport protein Sec24-like At4g32640)
- LOC104436380 (conserved oligomeric Golgi complex subunit 3)
- LOC104440894 (protein transport protein Sec24-like At3g07100)
- LOC104441302 (protein transport protein SEC23)
- LOC104452694 (uncharacterized LOC104452694)
- XM_030630040.1

Vacuole (35):
LOC104439968 LOC104424535 LOC104423281 EUGRSUZ_C03016 LOC104425113 LOC104443578 LOC104453086 LOC104421420 LOC104424848 LOC104450461 LOC104424218 LOC104432393 LOC104425971 LOC104456647 EUGRSUZ_G02885 EUGRSUZ_B00996 LOC104454054 LOC104445835 LOC104441071 LOC104423282 EUGRSUZ_B01852 LOC104423283 LOC104419640 LOC104415924 LOC104449624
LOC104447487 LOC104450745 LOC104454242 XM_030642951.1 LOC104447532 LOC104445358 LOC104435115 EUGRSUZ_C03943 LOC104437823 LOC104423493

Plasma membrane (3):
LOC104453471, LOC104424675, LOC104422580

Unspecified (74):
- XM_030648454.1
- LOC104450346 (ADP-ribosylation factor)
- LOC104457361 (ADP-ribosylation factor 1)
- LOC104433043 (COP1-interactive protein 1)
- EUGRSUZ_L03207
- LOC104453607 (signal recognition particle 19 kDa protein)
- XM_030623050.1
- LOC104449456 (signal peptidase complex catalytic subunit SEC11A)
- LOC104433639 (signal recognition particle subunit SRP72)
- LOC104425319 (phosphatidylinositol transfer protein 3)
- LOC104441770 (putative leucine-rich repeat-containing protein DDB_G0290503)
- LOC104457360 (ADP-ribosylation factor 1)
- LOC104428138 (phosphatidylinositol/phosphatidylcholine transfer protein SFH9)
- LOC104448913 (ADP-ribosylation factor-related protein 1)
- LOC104427539 (signal recognition particle 9 kDa protein)
- LOC104423625 (uncharacterized LOC104423625)
- LOC104441580 (patellin-4)
- XM_030622705.1
- EUGRSUZ_F00417
- LOC104432750 (uncharacterized LOC104432750)
- LOC104450574 (signal recognition particle 54 kDa protein 2)
- LOC104418530 (transmembrane 9 superfamily member 4)
- LOC104441415 (alpha-soluble NSF attachment protein 2)
- EUGRSUZ_B00452
- LOC104447337 (protein transport protein Sec61 subunit alpha)
- EUGRSUZ_L02953
- LOC104454433 (alpha-soluble NSF attachment protein 2)
- LOC104426155 (protein transport protein Sec61 subunit gamma)
- LOC104446785 (uncharacterized LOC104446785)
- LOC104428635 (signal peptidase complex subunit 3B)
- LOC104418438 (ADP-ribosylation factor-like protein 8a)
- EUGRSUZ_F02992
- LOC104449410 (25.3 kDa vesicle transport protein)
- EUGRSUZ_F02110
- LOC104438500 (signal recognition particle 54 kDa protein 2)
- EUGRSUZ_D01029
- LOC104443792 (thyroid receptor-interacting protein 11)
- LOC104431590 (mitochondrial inner membrane protease subunit 1)
- LOC104448782 (phosphatidylinositol/phosphatidylcholine transfer protein SFH6)
- XM_030636330.1
- EUGRSUZ_G01362
- LOC104449386 (phosphatidylinositol transfer protein 3)
- LOC104419747 (CRAL-TRIO domain-containing protein C23B6.04c)
- LOC104449990 (coatomer subunit zeta-3)
- LOC104415540 (signal peptidase complex subunit 3B)
- LOC104448834 (unconventional myosin-XVIIIa)
- LOC104441466 (transmembrane emp24 domain-containing protein p24beta2)
- LOC104440805 (mitochondrial inner membrane protease subunit 1)
- LOC104456340 (ADP-ribosylation factor-like protein 5)
- LOC104455467 (phosphatidylinositol/phosphatidylcholine transfer protein SFH8)
- XM_030622749.1
- EUGRSUZ_B01763
- XM_030640634.1
- LOC104415933 (AP-1 complex subunit sigma-1)
- LOC104440960 (signal recognition particle 14 kDa protein)
- LOC104442373 (ADP-ribosylation factor-like protein 2)
- LOC104448998 (phosphatidylinositol/phosphatidylcholine transfer protein SFH6)
- XM_030636580.1
- LOC104422167 (ADP-ribosylation factor-like protein 8c)
- LOC104448838 (AP-2 complex subunit sigma)
- LOC104422773 (transmembrane emp24 domain-containing protein p24beta2)
- LOC104448997 (phosphatidylinositol/phosphatidylcholine transfer protein SFH6)
- EUGRSUZ_L03397
- XM_030650916.1
- LOC104427922 (patellin-4)
- LOC104448553 (protein transport protein Sec61 subunit alpha)
- LOC104414617 (ADP-ribosylation factor 2-B)
- LOC104448449 (transmembrane emp24 domain-containing protein p24beta2)
- EUGRSUZ_F01316
- LOC104419248 (ADP-ribosylation factor 2)
- LOC104450519 (signal recognition particle subunit SRP68)
- EUGRSUZ_L02625
- LOC104419246 (ADP-ribosylation factor 1)
- LOC104432474 (transmembrane emp24 domain-containing protein p24beta2)

MapMan bin: protein > targeting > secretory pathway
Identifier: 29.3.4
Parent bin: protein > targeting
Child terms with annotated genes: protein > targeting > secretory pathway > ER (17); protein > targeting > secretory pathway > golgi (8); protein > targeting > secretory pathway > vacuole (35); protein > targeting > secretory pathway > plasma membrane (3); protein > targeting > secretory pathway > unspecified (74)
